# RNA processing > mRNA sequestration

Organism: Spirodela polyrhiza
Source: MapMan bin assignment (PLAZA 5.0)

RNA processing > mRNA sequestration > mRNA endoribonuclease (G3BP) (5):
Spipo16G0046300, Spipo1G0010100, Spipo4G0049100, Spipo9G0016800, Spipo9G0068400

RNA processing > mRNA sequestration > mRNA-binding regulatory factor (TZF) (9):
- Spipo23G0034900
- Spipo2G0069900
- Spipo14G0014800
- Spipo8G0039000
- Spipo6G0065000
- Spipo1G0113500
- Spipo21G0031600
- Spipo0G0181900
- Spipo9G0013000

RNA processing > mRNA sequestration > mRNA-binding regulatory factor (UBP1) (2):
- Spipo0G0031600
- Spipo12G0063700

RNA processing > mRNA sequestration > mRNA-binding regulatory factor (RBP45/47) (6):
Spipo15G0018800, Spipo24G0012300, Spipo2G0046400, Spipo4G0011700, Spipo7G0018800, Spipo8G0007900

RNA processing > mRNA sequestration > ribonuclease (TSN) (1):
- Spipo4G0030500

Identifier: 16.8
Parent bin: RNA processing
Child terms with annotated genes: RNA processing > mRNA sequestration > mRNA endoribonuclease (G3BP) (5); RNA processing > mRNA sequestration > mRNA-binding regulatory factor (TZF) (9); RNA processing > mRNA sequestration > mRNA-binding regulatory factor (UBP1) (2); RNA processing > mRNA sequestration > mRNA-binding regulatory factor (RBP45/47) (6); RNA processing > mRNA sequestration > ribonuclease (TSN) (1)
